Pyruvate metabolism in Polaribacter vadi LPB0003
Subsystem of EMBL GEMs Polaribacter vadi LPB0003, a genome-scale metabolic model of Polaribacter vadi LPB0003. It holds 7 reactions and 6 genes.
The model file names no subsystems; reactions are grouped by the subsystem or pathway that their identifiers have in BiGG, VMH, KEGG or MetaCyc, so a group may be only a fragment of its pathway.

1. Acetate kinase (ACKr), EC 2.7.2.15
   Acetate + ATP <-> Acetyl phosphate + ADP  (cytosol)
   Genes: WP_065319207.1

2. Phosphotransacetylase (PTAr), EC 2.3.1.8
   Acetyl-CoA + Phosphate <-> Acetyl phosphate + Coenzyme A  (cytosol)
   Genes: WP_065319208.1

3. Acetyl-CoA synthetase (ACS), EC 6.2.1.1
   Acetate + ATP + Coenzyme A -> Acetyl-CoA + AMP + Diphosphate  (cytosol)
   Genes: WP_065319810.1 or WP_065320470.1

4. Aldose reductase (acetol) (ALR3)
   Acetol + H+ + Nicotinamide adenine dinucleotide phosphate - reduced -> (S)-Propane-1,2-diol + Nicotinamide adenine dinucleotide phosphate  (cytosol)

5. D-lactate dehydrogenase (LDH_D), EC 1.1.1.28
   D-Lactate + Nicotinamide adenine dinucleotide <-> H+ + Nicotinamide adenine dinucleotide - reduced + Pyruvate  (cytosol)
   Genes: WP_065320740.1

6. Alcohol dehydrogenase  reverse rxn  acetaldehyde   ethanol (ALCD2ir), EC 1.1.1.71
   Acetaldehyde + H+ + Nicotinamide adenine dinucleotide - reduced -> Ethanol + Nicotinamide adenine dinucleotide  (cytosol)
   Genes: WP_065319592.1

7. Alcohol dehydrogenase (ethanol) (ALCD2x), EC 1.1.1.71
   Ethanol + Nicotinamide adenine dinucleotide <-> Acetaldehyde + H+ + Nicotinamide adenine dinucleotide - reduced  (cytosol)
   Genes: WP_065319592.1

Genes: WP_065319207.1, WP_065319810.1, WP_065320470.1, WP_065319592.1, WP_065320740.1, WP_065319208.1